CMP-3-deoxy-D-manno-octulosonate biosynthesis in Dyella choica

Class: Nucleotide-sugar biosynthesis. Proteins placed by automatic annotation (unreviewed entries).

Sub-pathway: CMP-3-deoxy-D-manno-octulosonate from 3-deoxy-D-manno-octulosonate and CTP
Step 1 of 1: 3-deoxy-manno-octulosonate cytidylyltransferase (EC 2.7.7.38). Genes: kdsB (EKH80_20615, A0A432M0Q2)
  3-deoxy-alpha-D-manno-oct-2-ulosonate + CTP = CMP-3-deoxy-beta-D-manno-octulosonate + diphosphate [RHEA:23448]
